Pathway: Hedgehog signaling pathway - fly - Ochotona curzoniae (black-lipped pika)
KEGG pathway ocz04341
Organism: Ochotona curzoniae (black-lipped pika) (Eukaryotes > Animals > Mammals > Lagomorpha)
Derived from the reference map by orthology, which does not show that the pathway is active here.
Class: Environmental Information Processing > Signal transduction

Interactions and regulation (reference wiring, genes placed by orthology):
  Key: -> activation, -| inhibition, => induced expression, =| repressed expression, --- binding, -+- dissociation, ..> indirect effect, -/- lost interaction, ... state change.
  PTCH1 -| SMO
  SMURF1/SMURF2 -> PTCH1
  STK36 -| SUFU
  GRK4/GRK5/GRK6 -> SMO (phosphorylation)
  PRKACB/PRKACA/121169193 [PKA] -> SMO (phosphorylation)
  CSNK1G3 group (CSNK1G3, CSNK1G1, CSNK1G2, CSNK1E, 121169078 [CSNK1A], 121171343 [CSNK1A]) -> SMO (phosphorylation)

Genes:
  GSK3B (121171149): glycogen synthase kinase 3 beta [K03083; EC 2.7.11.26]
  SKP1 (121150680): (RefSeq) S-phase kinase-associated protein 1 [K03094]
  121166785: cullin 1 [K03347]
  CUL1 (121171026): cullin 1 [K03347]
  FBXW11 (121151023): F-box and WD-40 domain protein 1/11 [K03362]
  BTRC (121164226): F-box and WD-40 domain protein 1/11 [K03362]
  RBX1 (121160631): E3 ubiquitin-protein ligase RBX1 [K03868; EC 2.3.2.32]
  CUL3 (121158185): cullin 3 [K03869]
  PRKACB (121161067): (RefSeq) cAMP-dependent protein kinase catalytic subunit beta isoform X1 [K04345; EC 2.7.11.11]
  PRKACA (121163359): (RefSeq) cAMP-dependent protein kinase catalytic subunit alpha isoform X1 [K04345; EC 2.7.11.11]
  121169193: cAMP-dependent protein kinase catalytic subunit alpha-like [K04345; EC 2.7.11.11]
  BMP4 (121148840): bone morphogenetic protein 4 [K04662]
  SMURF1 (121156597): (RefSeq) E3 ubiquitin-protein ligase SMURF1 [K04678; EC 2.3.2.26]
  SMURF2 (121162496): (RefSeq) E3 ubiquitin-protein ligase SMURF2 [K04678; EC 2.3.2.26]
  PTCH1 (121161993): patched 1 [K06225]
  SMO (121170767): smoothened [K06226]
  STK36 (121160592): fused [K06228; EC 2.7.11.1]
  SUFU (121164195): suppressor of fused [K06229]
  GRK4 (121146601): G protein-coupled receptor kinase [K08291; EC 2.7.11.16]
  GRK5 (121164104): G protein-coupled receptor kinase [K08291; EC 2.7.11.16]
  GRK6 (121171396): G protein-coupled receptor kinase [K08291; EC 2.7.11.16]
  121169078: casein kinase I-like [K08957; EC 2.7.11.1]
  121171343: casein kinase I-like [K08957; EC 2.7.11.1]
  CSNK1G3 (121148523): casein kinase 1, gamma [K08958; EC 2.7.11.1]
  CSNK1G1 (121149013): casein kinase 1, gamma [K08958; EC 2.7.11.1]
  CSNK1G2 (121163200): casein kinase 1, gamma [K08958; EC 2.7.11.1]
  CSNK1E (121160326): casein kinase 1, epsilon [K08960; EC 2.7.11.1]
  EN1 (121155712): homeobox protein engrailed [K09319]
  EN2 (121159273): homeobox protein engrailed [K09319]
  SPOPL (121150579): speckle-type POZ protein [K10523]
  SPOP (121170344): speckle-type POZ protein [K10523]
  DISP1 (121160057): protein dispatched 1 [K24680]
